Alanine and Aspartate Metabolism in Lactobacillus hordei DSM 19519
Subsystem of EMBL GEMs Lactobacillus hordei DSM 19519, a genome-scale metabolic model of Lactobacillus hordei DSM 19519. It holds 6 reactions and 7 genes.
The model file names no subsystems; reactions are grouped by the subsystem or pathway that their identifiers have in BiGG, VMH, KEGG or MetaCyc, so a group may be only a fragment of its pathway.

1. Alanine racemase (ALAR), EC 5.1.1.1
   L-Alanine <-> D-Alanine  (cytosol)
   Genes: alr [WP_057870049_1]

2. L-alanine transaminase (ALATA_L), EC 2.6.1.2
   2-Oxoglutarate + L-Alanine <-> L-Glutamate + Pyruvate  (cytosol)
   Genes: G6O70_RS06210 [WP_057868899_1]

3. Aspartate transaminase (ASPTA), EC 2.6.1.1
   2-Oxoglutarate + L-Aspartate <-> L-Glutamate + Oxaloacetate  (cytosol)
   Genes: G6O70_RS06210 [WP_057868899_1] or G6O70_RS07415 [WP_057869545_1]

4. L-asparaginase (ASNN), EC 3.5.1.38
   L-Asparagine + H2O -> L-Aspartate + Ammonium  (cytosol)
   Genes: G6O70_RS05600 [WP_057870257_1]

5. Asparagine synthase (glutamine-hydrolysing) (ASNS1), EC 6.3.5.4
   L-Aspartate + ATP + L-Glutamine + H2O -> AMP + L-Asparagine + L-Glutamate + H+ + Diphosphate  (cytosol)
   Genes: purF [WP_057868895_1] or asnB [WP_057869848_1]

6. L-aspartase (ASPT), EC 4.3.1.1
   L-Aspartate -> Fumarate + Ammonium  (cytosol)
   Genes: G6O70_RS11210 [WP_057869217_1]